A KEGG organism pathway
Organism: Allomeiothermus silvanus (Prokaryotes > Bacteria > Deinococcota > Allomeiothermus)
The steps and any description are KEGG's general ones. This genome's genes are matched to them by orthology.

Reaction sequence 1:
1. alpha-D-Glucose => alpha-D-Glucose 6-phosphate. ATP + alpha-D-Glucose <=> ADP + alpha-D-Glucose 6-phosphate (R01786, EC 2.7.1.2). Catalysed by glucokinase: Mesil_2974.
2. alpha-D-Glucose 6-phosphate <=> D-Fructose 6-phosphate (R13199, EC 5.3.1.9). Catalysed by glucose-6-phosphate isomerase: Mesil_0617.
3. D-Fructose 6-phosphate => D-Fructose 1,6-bisphosphate. ATP + D-Fructose 6-phosphate <=> ADP + D-Fructose 1,6-bisphosphate (R00756, EC 2.7.1.11). Catalysed by 6-phosphofructokinase 1: Mesil_0169, Mesil_3101.
4. D-Fructose 1,6-bisphosphate <=> Glycerone phosphate + D-Glyceraldehyde 3-phosphate (R01068, EC 4.1.2.13). Catalysed by fructose-bisphosphate aldolase, class II: Mesil_0759, Mesil_3250.
5. Glycerone phosphate <=> D-Glyceraldehyde 3-phosphate. D-Glyceraldehyde 3-phosphate <=> Glycerone phosphate (R01015, EC 5.3.1.1). Catalysed by triosephosphate isomerase (TIM): Mesil_2060.
6. D-Glyceraldehyde 3-phosphate <=> 3-Phospho-D-glyceroyl phosphate. D-Glyceraldehyde 3-phosphate + Orthophosphate + NAD+ <=> 3-Phospho-D-glyceroyl phosphate + NADH + H+ (R01061, EC 1.2.1.12). Catalysed by glyceraldehyde 3-phosphate dehydrogenase (phosphorylating): Mesil_2058.
7. 3-Phospho-D-glyceroyl phosphate <=> 3-Phospho-D-glycerate. ATP + 3-Phospho-D-glycerate <=> ADP + 3-Phospho-D-glyceroyl phosphate (R01512, EC 2.7.2.3). Catalysed by phosphoglycerate kinase: Mesil_2059.
8. 3-Phospho-D-glycerate <=> 2-Phospho-D-glycerate. 2-Phospho-D-glycerate <=> 3-Phospho-D-glycerate (R01518, EC 5.4.2.12). Catalysed by 2,3-bisphosphoglycerate-independent phosphoglycerate mutase: Mesil_0081.
9. 2-Phospho-D-glycerate <=> Phosphoenolpyruvate. 2-Phospho-D-glycerate <=> Phosphoenolpyruvate + H2O (R00658, EC 4.2.1.11). Catalysed by enolase 1/2/3: Mesil_0003.
10. Phosphoenolpyruvate => Pyruvate. ATP + Pyruvate <=> ADP + Phosphoenolpyruvate (R00200, EC 2.7.1.40). Catalysed by pyruvate kinase: Mesil_0004.

Reaction sequence 2:
1. Oxaloacetate => Phosphoenolpyruvate. GTP + Oxaloacetate <=> GDP + Phosphoenolpyruvate + CO2 (R00431, EC 4.1.1.32). Catalysed by phosphoenolpyruvate carboxykinase (GTP): Mesil_0621. Alternatively: ITP + Oxaloacetate <=> IDP + Phosphoenolpyruvate + CO2 (R00726, EC 4.1.1.32). Catalysed by phosphoenolpyruvate carboxykinase (GTP): Mesil_0621.
2. Phosphoenolpyruvate <=> 2-Phospho-D-glycerate. Reaction R00658 (Mesil_0003), as in step 9 of reaction sequence 1.
3. 2-Phospho-D-glycerate <=> 3-Phospho-D-glycerate. Reaction R01518 (Mesil_0081), as in step 8 of reaction sequence 1.
4. 3-Phospho-D-glycerate <=> 3-Phospho-D-glyceroyl phosphate. Reaction R01512 (Mesil_2059), as in step 7 of reaction sequence 1.
5. 3-Phospho-D-glyceroyl phosphate <=> D-Glyceraldehyde 3-phosphate. Reaction R01061 (Mesil_2058), as in step 6 of reaction sequence 1.
6. D-Glyceraldehyde 3-phosphate <=> Glycerone phosphate. Reaction R01015 (Mesil_2060), as in step 5 of reaction sequence 1.
7. Glycerone phosphate + D-Glyceraldehyde 3-phosphate <=> D-Fructose 1,6-bisphosphate. Reaction R01068 (Mesil_0759, Mesil_3250), as in step 4 of reaction sequence 1.
8. D-Fructose 1,6-bisphosphate => D-Fructose 6-phosphate. D-Fructose 1,6-bisphosphate + H2O <=> D-Fructose 6-phosphate + Orthophosphate (R00762, EC 3.1.3.11). Catalysed by fructose-1,6-bisphosphatase II: Mesil_2164, Mesil_3256.

Reaction sequence 3:
1. Pyruvate + Thiamin diphosphate => 2-(alpha-Hydroxyethyl)thiamine diphosphate. Pyruvate + Thiamin diphosphate <=> 2-(alpha-Hydroxyethyl)thiamine diphosphate + CO2 (R00014, EC 1.2.4.1). Catalysed by pyruvate dehydrogenase E1 component subunit alpha: Mesil_1852; pyruvate dehydrogenase E1 component subunit beta: Mesil_1851; pyruvate dehydrogenase E1 component: Mesil_3112.
2. 2-(alpha-Hydroxyethyl)thiamine diphosphate + Enzyme N6-(lipoyl)lysine <=> [Dihydrolipoyllysine-residue acetyltransferase] S-acetyldihydrolipoyllysine + Thiamin diphosphate (R03270, EC 1.2.4.1). Catalysed by pyruvate dehydrogenase E1 component subunit alpha: Mesil_1852; pyruvate dehydrogenase E1 component subunit beta: Mesil_1851; pyruvate dehydrogenase E1 component: Mesil_3112.
3. [Dihydrolipoyllysine-residue acetyltransferase] S-acetyldihydrolipoyllysine <=> Acetyl-CoA + Enzyme N6-(dihydrolipoyl)lysine. Acetyl-CoA + Enzyme N6-(dihydrolipoyl)lysine <=> CoA + [Dihydrolipoyllysine-residue acetyltransferase] S-acetyldihydrolipoyllysine (R02569, EC 2.3.1.12). Catalysed by pyruvate dehydrogenase E2 component (dihydrolipoyllysine-residue acetyltransferase): Mesil_3113.
* Alternative to steps 1-3: Pyruvate => Acetyl-CoA. Pyruvate + CoA + NAD+ <=> Acetyl-CoA + CO2 + NADH + H+ (R00209, EC 1.2.1.104). Catalysed by pyruvate dehydrogenase E1 component subunit alpha: Mesil_1852; pyruvate dehydrogenase E1 component subunit beta: Mesil_1851; pyruvate dehydrogenase E1 component: Mesil_3112; dihydrolipoyl dehydrogenase: Mesil_1132, Mesil_1945; pyruvate dehydrogenase E2 component (dihydrolipoyllysine-residue acetyltransferase): Mesil_3113.
4. Enzyme N6-(dihydrolipoyl)lysine <=> Enzyme N6-(lipoyl)lysine. Enzyme N6-(dihydrolipoyl)lysine + NAD+ <=> Enzyme N6-(lipoyl)lysine + NADH + H+ (R07618, EC 1.8.1.4). Catalysed by dihydrolipoyl dehydrogenase: Mesil_1132, Mesil_1945.

Further reactions:
* alpha-D-Glucose <=> beta-D-Glucose (R01602, EC 5.1.3.3). Catalysed by aldose 1-epimerase: Mesil_0696.
* beta-D-Glucose => beta-D-Glucose 6-phosphate. ATP + beta-D-Glucose <=> ADP + beta-D-Glucose 6-phosphate (R01600, EC 2.7.1.2). Catalysed by glucokinase: Mesil_2974.
* alpha-D-Glucose 6-phosphate <=> beta-D-Glucose 6-phosphate (R02739, EC 5.3.1.9). Catalysed by glucose-6-phosphate isomerase: Mesil_0617.
* alpha-D-Glucose 6-phosphate <=> beta-D-Fructose 6-phosphate (R02740, EC 5.3.1.9). Catalysed by glucose-6-phosphate isomerase: Mesil_0617.
* Pyruvate <=> Phosphoenolpyruvate. ATP + Pyruvate + H2O <=> AMP + Phosphoenolpyruvate + Orthophosphate (R00199, EC 2.7.9.2). Catalysed by pyruvate, water dikinase: Mesil_0998.
* Acetate => Acetyl-CoA. ATP + Acetate + CoA <=> AMP + Diphosphate + Acetyl-CoA (R00235, EC 6.2.1.1). Catalysed by acetyl-CoA synthetase: Mesil_1441, Mesil_1587, Mesil_1588.
* Ethanol <=> Acetaldehyde. Ethanol + NAD+ <=> Acetaldehyde + NADH + H+ (R00754, EC 1.1.1.1). Catalysed by alcohol dehydrogenase, propanol-preferring: Mesil_0116.
* D-Glucose 1-phosphate <=> alpha-D-Glucose 6-phosphate (R00959, EC 5.4.2.2). Catalysed by phosphoglucomutase: Mesil_0294.

Compounds on the reference map, across all species:
Pyruvate; Acetyl-CoA; D-Glucose; Acetate; Oxaloacetate; Thiamin diphosphate; Phosphoenolpyruvate; Acetaldehyde; D-Fructose 6-phosphate; D-Glucose 1-phosphate; Glycerone phosphate; D-Glyceraldehyde 3-phosphate; (S)-Lactate; 3-Phospho-D-glycerate; beta-D-Glucose; 3-Phospho-D-glyceroyl phosphate; alpha-D-Glucose; D-Fructose 1,6-bisphosphate; Ethanol; 2-Phospho-D-glycerate; alpha-D-Glucose 6-phosphate; 2,3-Bisphospho-D-glycerate; beta-D-Glucose 6-phosphate; Salicin; 2-(alpha-Hydroxyethyl)thiamine diphosphate; Arbutin; Arbutin 6-phosphate; Salicin 6-phosphate; Enzyme N6-(lipoyl)lysine; Enzyme N6-(dihydrolipoyl)lysine; [Dihydrolipoyllysine-residue acetyltransferase] S-acetyldihydrolipoyllysine

Name of this pathway: Glycolysis / Gluconeogenesis - Allomeiothermus silvanus
KEGG pathway msv00010
Class: Metabolism > Carbohydrate metabolism

Glycolysis is the process of converting glucose into pyruvate and generating small amounts of ATP (energy) and NADH (reducing power). It is a central pathway that produces important precursor metabolites: six-carbon compounds of glucose-6P and fructose-6P and three-carbon compounds of glycerone-P, glyceraldehyde-3P, glycerate-3P, phosphoenolpyruvate, and pyruvate. Acetyl-CoA, another important precursor metabolite, is produced by oxidative decarboxylation of pyruvate. When the enzyme genes of this pathway are examined in completely sequenced genomes, the reaction steps of three-carbon compounds from glycerone-P to pyruvate form a conserved core module, which is found in almost all organisms and which sometimes contains operon structures in bacterial genomes. Gluconeogenesis is a synthesis pathway of glucose from noncarbohydrate precursors. It is essentially a reversal of glycolysis with minor variations of alternative paths.

Modules complete in this genome:
* Glycolysis, core module involving three-carbon compounds (M00002)
* Gluconeogenesis, oxaloacetate => fructose-6P (M00003)
* Glycolysis (Embden-Meyerhof pathway), glucose => pyruvate (M00001)
* Pyruvate oxidation, pyruvate => acetyl-CoA (M00307)

Related pathways:
* Citrate cycle (TCA cycle); Pentose phosphate pathway; Starch and sucrose metabolism; Pyruvate metabolism; Propanoate metabolism; Carbon fixation by Calvin cycle
